Biotin biosynthesis in Herbihabitans rhizosphaerae

Class: Cofactor biosynthesis. Proteins placed by automatic annotation (unreviewed entries).

Sub-pathway: 7,8-diaminononanoate from 8-amino-7-oxononanoate (SAM route)
Step 1 of 1: adenosylmethionine--8-amino-7-oxononanoate transaminase (EC 2.6.1.62). Genes: bioA (EV193_108204, A0A4Q7KJP6)
  (8S)-8-amino-7-oxononanoate + S-adenosyl-L-methionine = S-adenosyl-4-methylsulfanyl-2-oxobutanoate + (7R,8S)-7,8-diammoniononanoate [RHEA:16861]

Sub-pathway: biotin from 7,8-diaminononanoate
Step 1 of 2: dethiobiotin synthase (EC 6.3.3.3). Genes: bioD (EV193_108208, A0A4Q7KIU2)
  (7R,8S)-7,8-diammoniononanoate + CO2 + ATP = (4R,5S)-dethiobiotin + ADP + phosphate + 3 H(+) [RHEA:15805]
Step 2 of 2: biotin synthase (EC 2.8.1.6). Genes: bioB (EV193_108209, A0A4Q7KI62)
  (4R,5S)-dethiobiotin + (sulfur carrier)-SH + 2 reduced [2Fe-2S]-[ferredoxin] + 2 S-adenosyl-L-methionine = (sulfur carrier)-H + biotin + 2 5'-deoxyadenosine + 2 L-methionine + 2 oxidized [2Fe-2S]-[ferredoxin] [RHEA:22060]
